Tetrahydrofolate interconversion in Plectonema cf. radiosum LEGE 06105

Class: One-carbon metabolism. Proteins placed by automatic annotation (unreviewed entries).

Member: glycine hydroxymethyltransferase (EC 2.1.2.1). Genes: glyA (IQ247_00215, A0A8J7EWS1)
  (6R)-5,10-methylene-5,6,7,8-tetrahydrofolate + glycine + H2O = (6S)-5,6,7,8-tetrahydrofolate + L-serine [RHEA:15481]
Member: methylenetetrahydrofolate reductase (NADH) (EC 1.5.1.54); methylenetetrahydrofolate reductase [NAD(P)H] (EC 1.5.1.20). Genes: IQ247_23550 (A0A8J7FLA7)
  (6S)-5-methyl-5,6,7,8-tetrahydrofolate + NAD(+) = (6R)-5,10-methylene-5,6,7,8-tetrahydrofolate + NADH + H(+) [RHEA:19821]
Member: methylenetetrahydrofolate dehydrogenase (NADP(+)) (EC 1.5.1.5); methenyltetrahydrofolate cyclohydrolase (EC 3.5.4.9). Genes: folD (IQ247_22345, A0A8J7F556)
  (6R)-5,10-methylene-5,6,7,8-tetrahydrofolate + NADP(+) = (6R)-5,10-methenyltetrahydrofolate + NADPH [RHEA:22812]
  (6R)-5,10-methenyltetrahydrofolate + H2O = (6R)-10-formyltetrahydrofolate + H(+) [RHEA:23700]
